MapMan bin: Cell division > meiotic recombination > meiotic crossover > FANCM-MHF DNA remodeling complex
Species: Beta vulgaris subsp. vulgaris
Database: MapMan bin assignment (MapMan store resource 534)
Identifier: 13.3.5.4
Parent bin: Cell division > meiotic recombination > meiotic crossover
Child terms with annotated genes: Cell division > meiotic recombination > meiotic crossover > FANCM-MHF DNA remodeling complex > DNA translocase component FANCM (1); Cell division > meiotic recombination > meiotic crossover > FANCM-MHF DNA remodeling complex > component MHF1 (1); Cell division > meiotic recombination > meiotic crossover > FANCM-MHF DNA remodeling complex > component MHF2 (1)

Cell division > meiotic recombination > meiotic crossover > FANCM-MHF DNA remodeling complex > DNA translocase component FANCM (1):
bv1_001310_nkgu

Cell division > meiotic recombination > meiotic crossover > FANCM-MHF DNA remodeling complex > component MHF1 (1):
bv_014390_nqsi

Cell division > meiotic recombination > meiotic crossover > FANCM-MHF DNA remodeling complex > component MHF2 (1):
bv7_177060_azqq
